MapMan bin: Protein modification > phosphorylation > CMGC protein kinase superfamily > protein kinase (GSK)
Species: Sequoiadendron giganteum
Database: MapMan bin assignment (PLAZA 5.0)
Identifier: 18.4.3.4
Parent bin: Protein modification > phosphorylation > CMGC protein kinase superfamily

Genes assigned to this bin (6):
SEGI_24483, SEGI_18961, SEGI_14845, SEGI_36518, SEGI_36789, SEGI_20849
